A KEGG organism pathway
Organism: Bacillus paralicheniformis (Prokaryotes > Bacteria > Bacilli > Bacillus)
Projected from a reference pathway through KEGG orthologs, so not all of it need apply to this organism.

[Reactions]
* L-Tyrosine <=> 3-(4-Hydroxyphenyl)pyruvate. L-Tyrosine + 2-Oxoglutarate <=> 3-(4-Hydroxyphenyl)pyruvate + L-Glutamate (R00734, EC 2.6.1.1, 2.6.1.9). Catalysed by aspartate aminotransferase: aspB (BaLi_c24600); histidinol-phosphate aminotransferase: hisC (BaLi_c24860).
* Prephenate => 3-(4-Hydroxyphenyl)pyruvate. Prephenate + NAD+ <=> 3-(4-Hydroxyphenyl)pyruvate + CO2 + NADH + H+ (R01728, EC 1.3.1.12). Catalysed by prephenate dehydrogenase: tyrA (BaLi_c24850).

This pathway is Novobiocin biosynthesis - Bacillus paralicheniformis.
KEGG pathway blh00401
Class: Metabolism > Biosynthesis of other secondary metabolites
